A KEGG organism pathway
Organism: Acinetobacter pittii (Prokaryotes > Bacteria > other Gammaproteobacteria > Acinetobacter)
The steps and any description are KEGG's general ones. This genome's genes are matched to them by orthology.

Interactions and regulation (reference wiring, genes placed by orthology)
- BDGL_002338 [MMAB] activates Cob(II)alamin by binding.

Genes
- metH (BDGL_000251): methionine synthase [K00548; EC 2.1.1.13]
- BDGL_002338: putative cobalamin adenosyltransferase [K00798; EC 2.5.1.17]

The pathway described above: Cobalamin transport and metabolism - Acinetobacter pittii
KEGG pathway acc04980
Class: Organismal Systems > Digestive system
